EMBL GEMs Acidocella aminolytica 101 DSM 11237: Carbohydrates and related molecules
Organism: Acidocella aminolytica 101 DSM 11237
7 reactions and 3 genes.
The model file names no subsystems; reactions are grouped by the subsystem or pathway that their identifiers have in BiGG, VMH, KEGG or MetaCyc, so a group may be only a fragment of its pathway.

reaction | equation | compartment | EC | gene rule | PMID
ALDD3: Aldehyde dehydrogenase  propanal  NAD | H2O + NAD+ + Propanal => 2 H+ + NADH + Propionate (n-C3:0) | cytosol | - | WP_048877890.1 or WP_048878767.1 | -
ALDD31_1: Aldehyde dehydrogenase  aminoacetaldehyde  NAD | H2O + NAD+ + Aminoacetaldehyde => Glycine + H+ + NADH | cytosol | - | WP_048877890.1 or WP_048878767.1 | -
ALDD6: Aldehyde dehydrogenase  hexanal  NAD | H2O + NAD+ + Hexanal => 2 H+ + Hexanoate (n-C6:0) + NADH | cytosol | 1.2.1.3, 1.2.1.36, 1.2.1.48 | WP_048877890.1 or WP_048878767.1 | -
GALCTD_1: Galactarate dehydratase | D Galactarate => H2O + 5 Dehydro 4 deoxy D glucarate | cytosol | 4.2.1.42 | WP_048878283.1 | -
GLCRAL_1: 5 dehydro 4 deoxyglucarate aldolase | 5 Dehydro 4 deoxy D glucarate => Pyruvate + 2 Hydroxy 3 oxopropanoate | cytosol | 4.1.2.20 | - | -
HOXPRx: 2 hydroxy 3 oxopropionate reductase  NAD | (R)-Glycerate + NAD+ <=> H+ + NADH + 2 Hydroxy 3 oxopropanoate | cytosol | 1.1.1, 1.1.1.60 | - | -
INSCR: Inositol catabolic reactions  lumped | ATP + 2-Inosose => ADP + Dihydroxyacetone phosphate + 2 H+ + Malonate semialdehyde | cytosol | - | - | -